Glyoxylate cycle in Ceraceosorus guamensis

Class: Carbohydrate metabolism. Proteins placed by automatic annotation (unreviewed entries).

Sub-pathway: (S)-malate from isocitrate
Step 2 of 2: malate synthase (EC 2.3.3.9). Genes: IE81DRAFT_324686 (A0A316VWH5)
  glyoxylate + acetyl-CoA + H2O = (S)-malate + CoA + H(+) [RHEA:18181]
